EMBL GEMs Robiginitalea biformata HTCC2501: genome-scale metabolic model of Robiginitalea biformata HTCC2501
Built automatically with CarveMe from the RefSeq genome (Machado et al. 2018, PMID 30192979).

The model has 1549 reactions, 1129 metabolites and 647 genes. Metabolites by compartment: cytosol 800, periplasm 186, extracellular space 143.
The model file names no subsystems; reactions are grouped by the subsystem or pathway that their identifiers have in BiGG, VMH, KEGG or MetaCyc, so a group may be only a fragment of its pathway.

Subsystems (reactions, genes):
- Exchange and demand reactions: 143, 0
- Cell Envelope Biosynthesis: 117, 36
- Glycerophospholipid metabolism: 105, 10
- Cofactor and Prosthetic Group Biosynthesis: 104, 92
- Transport, Inner Membrane: 102, 27
- Nucleotide Salvage Pathway: 92, 48
- Alternate Carbon Metabolism: 83, 63
- Transport, Outer Membrane Porin: 63, 5
- Transport: 51, 27
- Lipopolysaccharide Biosynthesis / Recycling: 50, 21
- Membrane Lipid Metabolism: 43, 25
- Inorganic Ion Transport and Metabolism: 35, 15
- Transport, extracellular: 34, 13
- Murein Recycling: 29, 16
- Arginine and proline metabolism: 28, 23
- Reactions with no subsystem: 23, 18
- Purine and Pyrimidine Biosynthesis: 22, 22
- Methionine Metabolism: 20, 14
- Tyrosine, Tryptophan, and Phenylalanine Metabolism: 19, 22
- Glycolysis / Gluconeogenesis: 19, 26
- Transport, Outer Membrane: 18, 4
- Valine, leucine, and isoleucine metabolism: 17, 17
- Lysine metabolism: 16, 7
- Histidine metabolism: 14, 15
- Oxidative Phosphorylation: 14, 14
- Folate Metabolism: 13, 7
- Citric Acid Cycle: 12, 13
- Cysteine Metabolism: 12, 21
- Amino acids and related molecules: 12, 7
- Pentose phosphate pathway: 12, 11
- Threonine and Lysine Metabolism: 11, 14
- Murein Biosynthesis: 9, 5
- Glycine and Serine Metabolism: 8, 10
- Lipids: 7, 7
- Alanine and Aspartate Metabolism: 7, 9
- Tyrosine metabolism: 6, 6
- Pyruvate metabolism: 6, 4
- Nitrogen metabolism: 6, 3
- Glutamate metabolism: 6, 10
- NAD Metabolism: 6, 4
- 4 hydroxyphenylacetate catabolism: 5, 5
- Carbohydrates and related molecules: 5, 3
- Anaplerotic Reactions: 5, 7
- Lysine biosynthesis: 4, 3
- Nucleotide Metabolism: 4, 4
- Amino Acid Metabolism: 4, 4
- Methylglyoxal Metabolism: 4, 3
- Pyrimidine metabolism: 4, 3
- Valine, leucine and isoleucine degradation: 4, 3
- Fatty acid activation: 4, 3
- Central Metabolism: 4, 9
- Fatty Acid Degradation: 3, 5
- Riboflavin metabolism: 3, 2
- Vitamins and Cofactor Biosynthesis: 3, 3
- Butanoate metabolism: 3, 3
- Nucleotides and nucleic acids: 3, 2
- TCA cycle: 3, 4
- Aromatic Compound degradation: 3, 0
- Folate biosynthesis: 3, 3
- Pyrimidine catabolism: 3, 2
- Sterol Biosynthesis: 3, 1
- Glucan Metabolism: 3, 1
- Glycine, serine, alanine, and threonine metabolism: 3, 2
- Glyoxylate Metabolism: 3, 2
- Fatty acid synthesis: 3, 2
- Aromatic Compounds Degradation, B Ketoadipate pathway: 2, 1
- Nucleotides: 2, 3
- Membrane bioenergetics: 2, 1
- Purine metabolism: 2, 2
- Other Amino Acid Metabolism: 2, 2
- Polyprenyl Metabolism: 2, 1
- Xylan Metabolism: 2, 1
- Glyoxylate and dicarboxylate metabolism: 2, 1
- Starch and sucrose metabolism: 2, 3
- Biomass and maintenance functions: 2, 3
- Gluconeogenesis: 2, 1
- Fatty Acid Metabolism: 2, 0
- Respiration: 2, 2
- Pentose and glucuronate interconversions: 2, 1
- Ubiquinone and other terpenoid-quinone biosynthesis: 1, 1
- Benzoate degradation: 1, 1
- Urea cycle and metabolism of amino groups: 1, 0
- Aminosugars metabolism: 1, 0
- IMP Biosynthesis: 1, 2
- Stickland Reaction: 1, 1
- Glycerolipid metabolism: 1, 2
- 1 2 Propanediol Catabolism: 1, 0
- Phenylalanine, tyrosine and tryptophan biosynthesis: 1, 2
- Transport, ABC system: 1, 0
- Alternate Carbon and Nitrogen source, Amines and Polyamines Metabolism: 1, 1
- UTP/CTP de novo Synthesis: 1, 1
- Tetrahydrobiopterin: 1, 1
- Cellulose Metabolism: 1, 1
- Glycolysis: 1, 2
- Galactose metabolism: 1, 0
- Glycine, serine and threonine metabolism: 1, 1
- One carbon pool by folate: 1, 2
- Membrane Metabolism: 1, 0
- Calvin cycle/Pentose phosphate pathway: 1, 1
- Terpenoid backbone biosynthesis: 1, 1
- Citrate cycle (TCA cycle): 1, 0
- Fatty acid elongation: 1, 2
- Respiratory chain: 1, 1
- Laminarine Metabolism: 1, 1
- Other: 1, 0
- Glutathione metabolism: 1, 0
- Homogentisate Pathway: 1, 1
- Propanoate metabolism: 1, 3
- Redox Metabolism: 1, 1
- Vitamin B6 metabolism: 1, 2
- Pyridoxine Metabolism: 1, 1
- Fructose and mannose metabolism: 1, 0
- Phosphate and sulfur: 1, 1
- Sulfur metabolism: 1, 0
- Cofactor and Prosthetic Group Metabolism: 1, 3
- UREA CYCLE: 1, 0
- Aromatic Compounds Degradation, Toluene Pathway: 1, 0

Biomass reaction Biomass reaction: 0.000215957 10-Formyltetrahydrofolate + 0.497466 L-Alanine + 0.000215957 S-Adenosyl-L-methionine + 0.286451 L-Arginine + 0.233442 L-Asparagine + 0.233442 L-Aspartate + 52.4155 ATP + 0.00504062 Calcium + 0.00504062 Chloride + 0.000557809 Coenzyme A + 9.68419e-05 Co2+ + 0.129292 CTP + 0.000686609 Cu2+ + 0.0886878 L-Cysteine + 0.0253397 DATP + 0.0261638 DCTP + 0.0261638 DGTP + 0.0253397 DTTP + 0.000215957 Flavin adenine dinucleotide oxidized + 0.00650293 Fe2+ + 0.00756142 Fe3+ + 0.254849 L-Glutamine + 0.254849 L-Glutamate + 0.59329 Glycine + 0.208303 GTP + 47.0666 H2O + 0.0917461 L-Histidine + 0.281354 L-Isoleucine + 0.189029 Potassium + 0.436303 L-Leucine + 0.332324 L-Lysine + 0.148832 L-Methionine + 0.00840103 Magnesium + 0.000215957 5,10-Methylenetetrahydrofolate + 0.000669178 Mn2+ + 9.68419e-05 Menaquinol 8 + 0.00177318 Nicotinamide adenine dinucleotide + 0.000432883 Nicotinamide adenine dinucleotide phosphate + 0.179414 L-Phenylalanine + 0.214074 L-Proline + 0.000215957 Pyridoxal 5'-phosphate + 0.000215957 Riboflavin + 0.208977 L-Serine + 0.004201 Sulfate + 0.000215957 5,6,7,8-Tetrahydrofolate + 0.000215957 Thiamine diphosphate + 0.245675 L-Threonine + 0.0550478 L-Tryptophan + 0.133541 L-Tyrosine + 0.0968419 Undecaprenyl-diphospho-N-acetylmuramoyl-(N-acetylglucosamine)-L-ala-D-glu-meso-2,6-diaminopimeloyl-D-ala-D-ala + 0.139553 UTP + 0.409798 L-Valine + 0.000330231 Zinc => 52.2462 ADP + 52.2462 H+ + 52.242 Phosphate + 0.749462 Diphosphate